Ligand: EPHA7
Organism: Callithrix jacchus

Receptors in cell-cell communication lists:
EFNA1: listed by ConnectomeDB2025; inferred from the human pair; PMID 22568954
EFNA2: listed by ConnectomeDB2025; inferred from the human pair; PMID 22568954
EFNA3: listed by ConnectomeDB2025; inferred from the human pair; PMID 22568954
EFNA4: listed by ConnectomeDB2025; inferred from the human pair; PMID 22568954
EFNA5: listed by ConnectomeDB2025; inferred from the human pair; PMID 22568954, 22976838